# Terpenoid backbone biosynthesis - Amycolatopsis rhabdoformis
KEGG pathway arhd00900
Organism: Amycolatopsis rhabdoformis (Prokaryotes > Bacteria > Actinomycetota > Amycolatopsis)
Genes are placed on KEGG's reference pathway by orthology. The organism may not use every step.
Only part of this genome's gene assignments is listed here.
Class: Metabolism > Metabolism of terpenoids and polyketides

[C5 isoprenoid biosynthesis, non-mevalonate pathway (module M00096, complete in this genome)]
Step 1: D-Glyceraldehyde 3-phosphate + Pyruvate <=> 1-Deoxy-D-xylulose 5-phosphate. Pyruvate + D-Glyceraldehyde 3-phosphate <=> 1-Deoxy-D-xylulose 5-phosphate + CO2 (R05636, EC 2.2.1.7). Catalysed by 1-deoxy-D-xylulose-5-phosphate synthase: dxs (VSH64_02435), dxs (VSH64_16535).
Step 2: 1-Deoxy-D-xylulose 5-phosphate => 2-C-Methyl-D-erythritol 4-phosphate. 2-C-Methyl-D-erythritol 4-phosphate + NADP+ <=> 1-Deoxy-D-xylulose 5-phosphate + NADPH + H+ (R05688, EC 1.1.1.267). Catalysed by 1-deoxy-D-xylulose-5-phosphate reductoisomerase: dxr (VSH64_48030).
Step 3: 2-C-Methyl-D-erythritol 4-phosphate => 4-(Cytidine 5'-diphospho)-2-C-methyl-D-erythritol. Reaction R05633.
Step 4: 4-(Cytidine 5'-diphospho)-2-C-methyl-D-erythritol => 2-Phospho-4-(cytidine 5'-diphospho)-2-C-methyl-D-erythritol. Reaction R05634.
Step 5: 2-Phospho-4-(cytidine 5'-diphospho)-2-C-methyl-D-erythritol => 2-C-Methyl-D-erythritol 2,4-cyclodiphosphate. 2-Phospho-4-(cytidine 5'-diphospho)-2-C-methyl-D-erythritol <=> 2-C-Methyl-D-erythritol 2,4-cyclodiphosphate + CMP (R05637, EC 4.6.1.12). Catalysed by 2-C-methyl-D-erythritol 2,4-cyclodiphosphate synthase: ispF (VSH64_33270).
Step 6: 2-C-Methyl-D-erythritol 2,4-cyclodiphosphate => 1-Hydroxy-2-methyl-2-butenyl 4-diphosphate. 2-C-Methyl-D-erythritol 2,4-cyclodiphosphate + 2 Reduced ferredoxin <=> 1-Hydroxy-2-methyl-2-butenyl 4-diphosphate + H2O + 2 Oxidized ferredoxin (R08689, EC 1.17.7.1). Catalysed by (E)-4-hydroxy-3-methylbut-2-enyl-diphosphate synthase: ispG (VSH64_48040). Alternatively: 1-Hydroxy-2-methyl-2-butenyl 4-diphosphate + H2O + Oxidized flavodoxin <=> 2-C-Methyl-D-erythritol 2,4-cyclodiphosphate + Reduced flavodoxin (R10859, EC 1.17.7.3). Catalysed by (E)-4-hydroxy-3-methylbut-2-enyl-diphosphate synthase: ispG.
Step 7: 1-Hydroxy-2-methyl-2-butenyl 4-diphosphate => Isopentenyl diphosphate. Reaction R05884.
Step 8: Isopentenyl diphosphate <=> Dimethylallyl diphosphate (R01123, EC 5.3.3.2). Catalysed by isopentenyl-diphosphate Delta-isomerase: idi (VSH64_34885).

[Further reactions]
- Acetyl-CoA <=> Acetoacetyl-CoA. 2 Acetyl-CoA <=> CoA + Acetoacetyl-CoA (R00238, EC 2.3.1.9). Catalysed by acetyl-CoA C-acetyltransferase: VSH64_28875, VSH64_29875, VSH64_36320.
- trans-Anhydromevalonate 5-phosphate => Isopentenyl phosphate. trans-Anhydromevalonate 5-phosphate <=> Isopentenyl phosphate + CO2 (R12895, EC 4.1.1.126). Catalysed by flavin prenyltransferase: VSH64_14650.
- trans,trans-Farnesyl diphosphate => di-trans,poly-cis-Undecaprenyl diphosphate. trans,trans-Farnesyl diphosphate + 8 Isopentenyl diphosphate <=> di-trans,poly-cis-Undecaprenyl diphosphate + 8 Diphosphate (R06447, EC 2.5.1.31). Catalysed by undecaprenyl diphosphate synthase: VSH64_22470.

[Modules complete in this genome]
- C5 isoprenoid biosynthesis, non-mevalonate pathway (M00096)
